CTP biosynthesis via de novo pathway in Spiroplasma eriocheiris

Class: Pyrimidine metabolism. Proteins placed by automatic annotation (unreviewed entries).

Sub-pathway: UDP from UMP (UMPK route)
Step 1 of 1: UMP kinase (EC 2.7.4.22). Genes: pyrH (SERIO_v1c08740, A0A0H3XLL5)
  UMP + ATP = UDP + ADP [RHEA:24400]

Sub-pathway: CTP from UDP
Step 2 of 2: CTP synthase (glutamine hydrolyzing) (EC 6.3.4.2). Genes: pyrG (SERIO_v1c02370, A0A0H3XH00)
  UTP + L-glutamine + ATP + H2O = CTP + L-glutamate + ADP + phosphate + 2 H(+) [RHEA:26426]
  L-glutamine + H2O = L-glutamate + NH4(+) [RHEA:15889]
  UTP + NH4(+) + ATP = CTP + ADP + phosphate + 2 H(+) [RHEA:16597]
